Quorum sensing - Minisyncoccus archaeiphilus
KEGG pathway marw02024
Organism: Minisyncoccus archaeiphilus (Prokaryotes > Bacteria > Bacteria incertae sedis > Minisyncoccus)
The steps and any description are KEGG's general ones. This genome's genes are matched to them by orthology.
Only part of this genome's gene assignments is listed here.
Class: Cellular Processes > Cellular community - prokaryotes

Genes
* MNSC_12360: long-chain-fatty-acid---CoA ligase [K01897; EC 6.2.1.3]
* MNSC_01590: peptide/nickel transport system substrate-binding protein [K02035]
* secA (MNSC_00450): preprotein translocase subunit SecA [K03070; EC 7.4.2.8]
* MNSC_06530: preprotein translocase subunit SecE [K03073]
* secY (MNSC_03990): preprotein translocase subunit SecY [K03076]
